Fluorobenzoate degradation - Xanthomonas rydalmerensis
KEGG pathway xry00364
Organism: Xanthomonas rydalmerensis (Prokaryotes > Bacteria > other Gammaproteobacteria > Xanthomonas)
Derived from the reference map by orthology, which does not show that the pathway is active here.
Only part of this genome's gene assignments is listed here.
Class: Metabolism > Xenobiotics biodegradation and metabolism

## Reactions
2-Fluorobenzoate => 2-Fluorocyclohexadiene-cis,cis-1,2-diol-1-carboxylate. 2-Fluorobenzoate + NADH + H+ + Oxygen <=> 2-Fluorocyclohexadiene-cis,cis-1,2-diol-1-carboxylate + NAD+ (R08100, EC 1.14.12.10). Catalysed by benzoate/toluate 1,2-dioxygenase subunit beta: benB (QN244_18690); benzoate/toluate 1,2-dioxygenase reductase component: benC (QN244_18685).
2-Fluorobenzoate => 6-Fluorocyclohexadiene-cis,cis-1,2-diol-1-carboxylate. 2-Fluorobenzoate + NADH + H+ + Oxygen <=> 6-Fluorocyclohexadiene-cis,cis-1,2-diol-1-carboxylate + NAD+ (R08101, EC 1.14.12.10). Catalysed by benzoate/toluate 1,2-dioxygenase subunit beta: benB; benzoate/toluate 1,2-dioxygenase reductase component: benC.
3-Fluorocatechol => 2-Fluoro-cis,cis-muconate. 3-Fluorocatechol + Oxygen <=> 2-Fluoro-cis,cis-muconate (R08114, EC 1.13.11.1). Catalysed by catechol 1,2-dioxygenase: catA (QN244_18700).
4-Fluorocatechol => 3-Fluoro-cis,cis-muconate. 4-Fluorocatechol + Oxygen <=> 3-Fluoro-cis,cis-muconate (R08115, EC 1.13.11.1). Catalysed by catechol 1,2-dioxygenase: catA.
3-Fluorobenzoate => 3-Fluorocyclohexadiene-cis,cis-1,2-diol-1-carboxylate. 3-Fluorobenzoate + NADH + Oxygen + H+ <=> 3-Fluorocyclohexadiene-cis,cis-1,2-diol-1-carboxylate + NAD+ (R08108, EC 1.14.12.10). Catalysed by benzoate/toluate 1,2-dioxygenase subunit beta: benB; benzoate/toluate 1,2-dioxygenase reductase component: benC.
3-Fluorobenzoate => 5-Fluorocyclohexadiene-cis,cis-1,2-diol-1-carboxylate. 3-Fluorobenzoate + NADH + H+ + Oxygen <=> 5-Fluorocyclohexadiene-cis,cis-1,2-diol-1-carboxylate + NAD+ (R08109, EC 1.14.12.10). Catalysed by benzoate/toluate 1,2-dioxygenase subunit beta: benB; benzoate/toluate 1,2-dioxygenase reductase component: benC.
4-Fluorobenzoate => 4-Fluorocyclohexadiene-cis,cis-1,2-diol-1-carboxylate. 4-Fluorobenzoate + NADH + H+ + Oxygen <=> 4-Fluorocyclohexadiene-cis,cis-1,2-diol-1-carboxylate + NAD+ (R08110, EC 1.14.12.10). Catalysed by benzoate/toluate 1,2-dioxygenase subunit beta: benB; benzoate/toluate 1,2-dioxygenase reductase component: benC.
